Urea degradation in Paenibacillus agaridevorans

Class: Nitrogen metabolism. Proteins placed by automatic annotation (unreviewed entries).

Sub-pathway: CO(2) and NH(3) from urea (urease route)
Step 1 of 1: urease (EC 3.5.1.5). Genes: ureC (PAT3040_03253, A0A2R5EPQ5), ureB (PAT3040_03254, A0A2R5EXX2), ureA (PAT3040_03255, A0A2R5EZ90)
  urea + 2 H2O + H(+) = hydrogencarbonate + 2 NH4(+) [RHEA:20557]
